A KEGG organism pathway
Organism: Corynebacterium pseudodiphtheriticum (Prokaryotes > Bacteria > Actinomycetota > Corynebacterium)
Genes are placed on KEGG's reference pathway by orthology. The organism may not use every step.
Only part of this genome's gene assignments is listed here.

Reaction sequence 1 (genes listed for only part of it)
1) Acetyl-CoA + Oxaloacetate <=> Citrate. Citrate + CoA <=> Acetyl-CoA + H2O + Oxaloacetate (R00351, EC 2.3.3.1, 2.3.3.5). Catalysed by citrate synthase: L9H27_03305; 2-methylcitrate synthase: L9H27_03345.
2) Citrate <=> cis-Aconitate. Citrate <=> cis-Aconitate + H2O (R01325, EC 4.2.1.3). Catalysed by aconitate hydratase A / 2-methylisocitrate dehydratase: can (L9H27_05415).
3) cis-Aconitate <=> Isocitrate. Isocitrate <=> cis-Aconitate + H2O (R01900, EC 4.2.1.3). Catalysed by aconitate hydratase A / 2-methylisocitrate dehydratase: can.
4) Isocitrate => Glyoxylate. Isocitrate <=> Succinate + Glyoxylate (R00479, EC 4.1.3.1). Catalysed by isocitrate/methylisocitrate lyase: aceA (L9H27_03650).
5) Acetyl-CoA + Glyoxylate <=> (S)-Malate. (S)-Malate + CoA <=> Acetyl-CoA + H2O + Glyoxylate (R00472, EC 2.3.3.9). Catalysed by malate synthase: glcB (L9H27_03645).
6) (S)-Malate <=> Oxaloacetate. Reaction R00342.

Further reactions
* Acetyl-CoA => Acetoacetyl-CoA. 2 Acetyl-CoA <=> CoA + Acetoacetyl-CoA (R00238, EC 2.3.1.9). Catalysed by acetyl-CoA C-acetyltransferase: L9H27_01130, L9H27_02825, L9H27_04675.
* Propanoyl-CoA => (S)-Methylmalonyl-CoA. ATP + Propanoyl-CoA + HCO3- <=> ADP + Orthophosphate + (S)-Methylmalonyl-CoA (R01859, EC 6.4.1.3). Catalysed by acetyl-CoA/propionyl-CoA/long-chain acyl-CoA carboxylase, biotin carboxylase, biotin carboxyl carrier protein: L9H27_08040; propionyl-CoA/long-chain acyl-CoA carboxylase carboxyl transferase subunit: L9H27_08000, L9H27_08010.
* Hydrogen peroxide => Oxygen. 2 Hydrogen peroxide <=> Oxygen + 2 H2O (R00009, EC 1.11.1.6). Catalysed by catalase: L9H27_09475.
* Glycine => L-Serine. 5,10-Methylenetetrahydrofolate + Glycine + H2O <=> Tetrahydrofolate + L-Serine (R00945, EC 2.1.2.1). Catalysed by glycine hydroxymethyltransferase: L9H27_03885.
* Glycine => Ammonia. Glycine + Tetrahydrofolate + NAD+ <=> 5,10-Methylenetetrahydrofolate + Ammonia + CO2 + NADH + H+ (R01221, EC 1.4.1.27). Catalysed by dihydrolipoyl dehydrogenase: lpdA (L9H27_09255).
* 2-Oxoglutarate + Glyoxylate => 2-Hydroxy-3-oxoadipate. 2-Hydroxy-3-oxoadipate + CO2 <=> 2-Oxoglutarate + Glyoxylate (R00474, EC 2.2.1.5). Catalysed by multifunctional 2-oxoglutarate metabolism enzyme: L9H27_04165.
* Glycolaldehyde <=> Glycolate. Glycolaldehyde + NAD+ + H2O <=> Glycolate + NADH + H+ (R01333, EC 1.2.1.21). Catalysed by lactaldehyde dehydrogenase / glycolaldehyde dehydrogenase: aldA (L9H27_08360).
* L-Glutamate => L-Glutamine. ATP + L-Glutamate + Ammonia <=> ADP + Orthophosphate + L-Glutamine (R00253, EC 6.3.1.2). Catalysed by glutamine synthetase: glnA (L9H27_03740), glnA (L9H27_03990), L9H27_07360.
* D-Glycerate => 2-Phospho-D-glycerate. D-Glycerate + ATP <=> 2-Phospho-D-glycerate + ADP (R08572, EC 2.7.1.165). Catalysed by glycerate 2-kinase: L9H27_06645.
* N-Formylderivatives => Formate. Formamide + H2O <=> Formate + Ammonia (R00524, EC 3.5.1.49). Catalysed by formamidase: L9H27_04960.

This pathway is Glyoxylate and dicarboxylate metabolism - Corynebacterium pseudodiphtheriticum.
KEGG pathway cpsp00630
Class: Metabolism > Carbohydrate metabolism
